Glycerol degradation via glycerol kinase pathway in Mycoplasmopsis felis

Class: Polyol metabolism. Proteins placed by automatic annotation (unreviewed entries).

Sub-pathway: sn-glycerol 3-phosphate from glycerol
Step 1 of 1: glycerol kinase (EC 2.7.1.30). Genes: glpK (JPM2_1310, A0A809SEJ9)
  glycerol + ATP = sn-glycerol 3-phosphate + ADP + H(+) [RHEA:21644]
